A KEGG organism pathway
Organism: Enterobacter chengduensis (Prokaryotes > Bacteria > Enterobacteria > Enterobacter)
The steps and any description are KEGG's general ones. This genome's genes are matched to them by orthology.

[Reactions]
Daidzin => Daidzein. Daidzin + H2O <=> Daidzein + beta-D-Glucose (R13051, EC 3.2.1.21). Catalysed by beta-glucosidase: bglX (FY206_16585).
Genistin => Genistein. Genistin + H2O <=> Genistein + beta-D-Glucose (R13052, EC 3.2.1.21). Catalysed by beta-glucosidase: bglX.
Isoquercitrin => Quercetin. Isoquercitrin + H2O <=> Quercetin + beta-D-Glucose (R13065, EC 3.2.1.21). Catalysed by beta-glucosidase: bglX.
Naringenin 7-O-beta-D-glucoside => Naringenin. Naringenin 7-O-beta-D-glucoside + H2O <=> Naringenin + beta-D-Glucose (R13081, EC 3.2.1.21). Catalysed by beta-glucosidase: bglX.

Name of this pathway: Degradation of flavonoids - Enterobacter chengduensis
KEGG pathway echg00946
Class: Metabolism > Biosynthesis of other secondary metabolites
